L-valine biosynthesis in Amycolatopsis endophytica

Class: Amino-acid biosynthesis. Proteins placed by automatic annotation (unreviewed entries).

Sub-pathway: L-valine from pyruvate
Step 1 of 4: acetolactate synthase (EC 2.2.1.6). Genes: HNR02_000338 (A0A853AWJ4), HNR02_000339 (A0A853AWN4)
  2 pyruvate + H(+) = (2S)-2-acetolactate + CO2 [RHEA:25249]
Step 2 of 4: ketol-acid reductoisomerase (NADP(+)) (EC 1.1.1.86); ketol-acid reductoisomerase [NAD(P)(+)] (EC 1.1.1.383). Genes: ilvC (HNR02_000337, A0A853AWL9)
  (2R)-2,3-dihydroxy-3-methylbutanoate + NADP(+) = (2S)-2-acetolactate + NADPH + H(+) [RHEA:22068]
  (2R,3R)-2,3-dihydroxy-3-methylpentanoate + NADP(+) = (S)-2-ethyl-2-hydroxy-3-oxobutanoate + NADPH + H(+) [RHEA:13493]
Step 3 of 4: dihydroxy-acid dehydratase (EC 4.2.1.9). Genes: ilvD (HNR02_002444, A0A853B2W7)
  (2R)-2,3-dihydroxy-3-methylbutanoate = 3-methyl-2-oxobutanoate + H2O [RHEA:24809]
  (2R,3R)-2,3-dihydroxy-3-methylpentanoate = (S)-3-methyl-2-oxopentanoate + H2O [RHEA:27694]
Step 3 of 4: dihydroxy-acid dehydratase (EC 4.2.1.9). Genes: ilvD (HNR02_000345, A0A853AWH1)
  (2R,3R)-2,3-dihydroxy-3-methylpentanoate = (S)-3-methyl-2-oxopentanoate + H2O [RHEA:27694]
  (2R)-2,3-dihydroxy-3-methylbutanoate = 3-methyl-2-oxobutanoate + H2O [RHEA:24809]
Step 4 of 4: branched-chain-amino-acid transaminase (EC 2.6.1.42). Genes: HNR02_003596 (A0A853B4X6)
  L-leucine + 2-oxoglutarate = 4-methyl-2-oxopentanoate + L-glutamate [RHEA:18321]
  L-valine + 2-oxoglutarate = 3-methyl-2-oxobutanoate + L-glutamate [RHEA:24813]
  L-isoleucine + 2-oxoglutarate = (S)-3-methyl-2-oxopentanoate + L-glutamate [RHEA:24801]
